A KEGG organism pathway
Organism: Acholeplasma laidlawii (Prokaryotes > Bacteria > Mycoplasmatota > Acholeplasma)
Derived from the reference map by orthology, which does not show that the pathway is active here.

## Reactions
* L-Glutamine => Carbamoyl phosphate. 2 ATP + L-Glutamine + HCO3- + H2O <=> 2 ADP + Orthophosphate + L-Glutamate + Carbamoyl phosphate (R00575, EC 6.3.5.5). Catalysed by carbamoyl-phosphate synthase large subunit: ACL_1048.
* L-Glutamate <=> Ammonia. L-Glutamate + NADP+ + H2O <=> 2-Oxoglutarate + Ammonia + NADPH + H+ (R00248, EC 1.4.1.4). Catalysed by glutamate dehydrogenase (NADP+): ACL_1093.
* L-Glutamine => Ammonia. L-Glutamine + H2O <=> L-Glutamate + Ammonia (R00256, EC 6.3.5.5). Catalysed by carbamoyl-phosphate synthase large subunit: ACL_1048.

Name of this pathway: Arginine biosynthesis - Acholeplasma laidlawii
KEGG pathway acl00220
Class: Metabolism > Amino acid metabolism
